Organism: Spirodela polyrhiza
Source: MapMan bin assignment (MapMan store resource 545)

Mitotic kinase (1):
spipo8g0004900

Protein (1):
spipo3g0104900

Protein (1):
spipo9g0051400

Protein (2):
spipo12g0040400, spipo6g0063800

Mitotic kinase (1):
spipo15g0025500

Protein (1):
spipo1g0060100

Protein (1):
spipo20g0018800

MapMan bin: Cell division > cell cycle organisation > sister chromatid separation > spindle assembly checkpoint machinery
Identifier: 13.2.5.5
Parent bin: Cell division > cell cycle organisation > sister chromatid separation
Child terms with annotated genes: Cell division > cell cycle organisation > sister chromatid separation > spindle assembly checkpoint machinery > mitotic checkpoint kinase (BUB1) (1); Cell division > cell cycle organisation > sister chromatid separation > spindle assembly checkpoint machinery > checkpoint protein (BUB3) (1); Cell division > cell cycle organisation > sister chromatid separation > spindle assembly checkpoint machinery > checkpoint protein (MAD1) (1); Cell division > cell cycle organisation > sister chromatid separation > spindle assembly checkpoint machinery > checkpoint protein (MAD3/BUBR1) (2); Cell division > cell cycle organisation > sister chromatid separation > spindle assembly checkpoint machinery > mitotic checkpoint kinase (MPS1) (1); Cell division > cell cycle organisation > sister chromatid separation > spindle assembly checkpoint machinery > checkpoint protein (TANMEI) (1); Cell division > cell cycle organisation > sister chromatid separation > spindle assembly checkpoint machinery > checkpoint protein (RAD17) (1)
